Organism: Treponema peruense. Proteins placed by automatic annotation (unreviewed entries).

Other members. Genes: lspA (IWA51_10680, A0A7T3RCN9)

Pathway: lipoprotein biosynthesis (signal peptide cleavage) (protein modification) in Treponema peruense.
